Organism: Picrophilus oshimae DSM 9789 DSM 9790, genome GCF_000008265.1 (Thermoplasmatota); 19 of 24 orthologous groups of one pathway present.

- CysG, Uroporphyrinogen-III C-methyltransferase (COG0007; EC 2.1.1.107): PTO_RS08150 (WP_011178236.1, 389 aa)
  uroporphyrinogen III + 2 S-adenosyl-L-methionine = precorrin-2 + 2 S-adenosyl-L-homocysteine + H(+)
- CobF, Precorrin-2 methylase (COG2243; EC 2.1.1.130): PTO_RS07475 (WP_011178234.1, 208 aa)
  precorrin-2 + S-adenosyl-L-methionine = precorrin-3A + S-adenosyl-L-homocysteine + H(+)
- CobJ, Precorrin-3B methylase (COG1010; EC 2.1.1.131): PTO_RS05240 (WP_011177794.1, 246 aa)
  precorrin-3B + S-adenosyl-L-methionine = precorrin-4 + S-adenosyl-L-homocysteine + 3 H(+)
- CobM, Precorrin-4 methylase (COG2875; EC 2.1.1.133;EC 2.1.1.271): PTO_RS07470 (WP_011178233.1, 241 aa)
  precorrin-4 + S-adenosyl-L-methionine = precorrin-5 + S-adenosyl-L-homocysteine; Co-precorrin-4 + S-adenosyl-L-methionine = Co-precorrin-5A + S-adenosyl-L-homocysteine + H(+)
- CobK, Precorrin-6x reductase (COG2099; EC 1.3.1.54): PTO_RS00195 (WP_011176840.1, 187 aa), PTO_RS00575 (WP_011176913.1, 254 aa), PTO_RS08275 (WP_153274080.1, 54 aa)
  precorrin-6B + NADP(+) = precorrin-6A + NADPH + 2 H(+)
- CobL, Precorrin-6B methylase 1 (COG2241; EC 2.1.1.132): PTO_RS07480 (WP_011178235.1, 386 aa)
  precorrin-6B + 2 S-adenosyl-L-methionine = precorrin-8X + 2 S-adenosyl-L-homocysteine + CO2 + 3 H(+)
- CobL, Precorrin-6B methylase 2 (COG2242; EC 2.1.1.132): PTO_RS04705 (WP_011177691.1, 173 aa), PTO_RS07480 (WP_011178235.1, 386 aa)
  precorrin-6B + 2 S-adenosyl-L-methionine = precorrin-8X + 2 S-adenosyl-L-homocysteine + CO2 + 3 H(+)
- CobH, Precorrin-8X methylmutase CbiC/CobH (COG2082; EC 5.4.99.61): PTO_RS00570 (WP_011176912.1, 195 aa)
  precorrin-8X + 3 H(+) = hydrogenobyrinate
- CobB, Cobyrinic acid a,c-diamide synthase (COG1797; EC 6.3.5.9;EC6.3.5.11): PTO_RS00555 (WP_011176909.1, 440 aa)
  hydrogenobyrinate + 2 L-glutamine + 2 ATP + 2 H2O = hydrogenobyrinate a,c-diamide + 2 L-glutamate + 2 ADP + 2 phosphate + 2 H(+); cob(II)yrinate + 2 L-glutamine + 2 ATP + 2 H2O = cob(II)yrinate a,c diamide + 2 L-glutamate + 2 ADP + 2 phosphate + 2 H(+)
- CobN, Cobalamin biosynthesis protein CobN, Mg-chelatase (COG1429; EC 6.6.1.2): PTO_RS00925 (WP_011176980.1, 1125 aa)
  hydrogenobyrinate a,c-diamide + Co(2+) + ATP + H2O = cob(II)yrinate a,c diamide + ADP + phosphate + 5 H(+)
- PduO, Cob(II)alamin adenosyltransferase (COG2096; EC 2.5.1.17): PTO_RS02865 (WP_011177345.1, 177 aa)
  (1) 2 cob(II)alamin + reduced [electron-transfer flavoprotein] + 2 ATP = 2 adenosylcob(III)alamin + 2 triphosphate + oxidized [electron-transfer flavoprotein] + 3 H(+). (2) 2 cob(II)yrinate a,c diamide + reduced [electron-transfer flavoprotein] + 2 ATP = 2 adenosylcob(III)yrinate a,c-diamide + 2 triphosphate + oxidized [electron-transfer flavoprotein] + 3 H(+)
- CobQ, Cobyric acid synthase (COG1492; EC 6.3.5.10): PTO_RS04295 (WP_011177613.1, 469 aa)
  adenosylcob(III)yrinate a,c-diamide + 4 L-glutamine + 4 ATP + 4 H2O = adenosylcob(III)yrate + 4 L-glutamate + 4 ADP + 4 phosphate + 4 H(+)
- CbiB, Cobalamin biosynthesis protein CobD/CbiB (COG1270; EC 6.3.1.10): PTO_RS04290 (WP_011177612.1, 305 aa)
  (1) (R)-1-aminopropan-2-yl phosphate + adenosylcob(III)yrate + ATP = adenosylcob(III)inamide phosphate + ADP + phosphate + H(+). (2) (R)-1-aminopropan-2-ol + adenosylcob(III)yrate + ATP = adenosylcob(III)inamide + ADP + phosphate + H(+)
- CobY, GTP:adenosylcobinamide-phosphate guanylyltransferase (COG2266; EC 2.7.7.62): PTO_RS07535 (WP_011178246.1, 171 aa)
  adenosylcob(III)inamide phosphate + GTP + H(+) = adenosylcob(III)inamide-GDP + diphosphate
- CobS, Cobalamin synthase CobS (adenosylcobinamide-GDP ribazoletransferase) (COG0368; EC 2.7.8.26): PTO_RS03670 (WP_011177494.1, 241 aa)
  (1) alpha-ribazole + adenosylcob(III)inamide-GDP = adenosylcob(III)alamin + GMP + H(+). (2) alpha-ribazole 5'-phosphate + adenosylcob(III)inamide-GDP = adenosylcob(III)alamin 5'-phosphate + GMP + H(+)
- CbiG, Cobalt-precorrin 5A hydrolase (COG2073; EC 3.7.1.12): PTO_RS00560 (WP_011176910.1, 328 aa)
  Co-precorrin-5A + H2O = Co-precorrin-5B + acetaldehyde + H(+)
- CbiD, Cobalt-precorrin-5B methyltransferase (COG1903; EC 2.1.1.195): PTO_RS00565 (WP_011176911.1, 341 aa), PTO_RS08180 (WP_011176842.1, 81 aa)
  Co-precorrin-5B + S-adenosyl-L-methionine = Co-precorrin-6A + S-adenosyl-L-homocysteine
- CobT, NaMN:DMB phosphoribosyltransferase (COG2038; EC 2.4.2.21): PTO_RS01095 (WP_011177013.1, 321 aa)
  5,6-dimethylbenzimidazole + nicotinate beta-D-ribonucleotide = alpha-ribazole 5'-phosphate + nicotinate + H(+)
- CbiZ, Adenosylcobinamide hydrolase (COG1865; EC 3.5.1.90): PTO_RS00635 (WP_011176925.1, 215 aa)
  adenosylcob(III)inamide + H2O = (R)-1-aminopropan-2-ol + adenosylcob(III)yrate
Not found in this genome: CobT2 (COG4547), BtuR (COG2109), CobU (COG2087), CbiK (COG4822), SirB (COG2138)

Pathway or system: Cobalamine/B12 biosynthesis.
